A KEGG organism pathway
Organism: Euzebya pacifica (Prokaryotes > Bacteria > Actinomycetota > Euzebya)
Derived from the reference map by orthology, which does not show that the pathway is active here.

## Reaction sequence 1 (genes listed for only part of it)
(1) Chorismate <=> Isochorismate (R01717, EC 5.4.4.2). Catalysed by menaquinone-specific isochorismate synthase: DVS28_a4596.
(2) Isochorismate => 2-Succinyl-5-enolpyruvyl-6-hydroxy-3-cyclohexene-1-carboxylate. Isochorismate + 2-Oxoglutarate <=> 2-Succinyl-5-enolpyruvyl-6-hydroxy-3-cyclohexene-1-carboxylate + CO2 (R08165, EC 2.2.1.9). Catalysed by 2-succinyl-5-enolpyruvyl-6-hydroxy-3-cyclohexene-1-carboxylate synthase: DVS28_a4598.
(3) 2-Succinyl-5-enolpyruvyl-6-hydroxy-3-cyclohexene-1-carboxylate => (1R,6R)-6-Hydroxy-2-succinylcyclohexa-2,4-diene-1-carboxylate. Reaction R08166. No gene is listed for this step.
(4) (1R,6R)-6-Hydroxy-2-succinylcyclohexa-2,4-diene-1-carboxylate => 2-Succinylbenzoate. 2-Succinylbenzoate + H2O <=> (1R,6R)-6-Hydroxy-2-succinylcyclohexa-2,4-diene-1-carboxylate (R04031, EC 4.2.1.113). Catalysed by o-succinylbenzoate synthase: DVS28_a1524, DVS28_a4599.
(5) 2-Succinylbenzoate => 2-Succinylbenzoyl-CoA. ATP + 2-Succinylbenzoate + CoA <=> AMP + Diphosphate + 2-Succinylbenzoyl-CoA (R04030, EC 6.2.1.26). Catalysed by o-succinylbenzoate---CoA ligase: DVS28_a4602.
(6) 2-Succinylbenzoyl-CoA <=> 1,4-Dihydroxy-2-naphthoyl-CoA. 2-Succinylbenzoyl-CoA <=> 1,4-Dihydroxy-2-naphthoyl-CoA + H2O (R07263, EC 4.1.3.36). Catalysed by naphthoate synthase: DVS28_a1748.
(7) 1,4-Dihydroxy-2-naphthoyl-CoA => 1,4-Dihydroxy-2-naphthoate. 1,4-Dihydroxy-2-naphthoyl-CoA + H2O <=> 1,4-Dihydroxy-2-naphthoate + CoA (R07262, EC 3.1.2.28). Catalysed by 1,4-dihydroxy-2-naphthoyl-CoA hydrolase: DVS28_a4389.
(8) 1,4-Dihydroxy-2-naphthoate + all-trans-Polyprenyl diphosphate => Demethylmenaquinol. all-trans-Polyprenyl diphosphate + 1,4-Dihydroxy-2-naphthoate <=> Demethylmenaquinol + Diphosphate + CO2 (R10757, EC 2.5.1.74). Catalysed by 1,4-dihydroxy-2-naphthoate polyprenyltransferase: DVS28_a4600.
(9) Demethylmenaquinol => Menaquinol. Demethylmenaquinol + S-Adenosyl-L-methionine <=> Menaquinol + S-Adenosyl-L-homocysteine (R09736, EC 2.1.1.163). Catalysed by demethylmenaquinone methyltransferase / 2-methoxy-6-polyprenyl-1,4-benzoquinol methylase: DVS28_a4592.

## Further reactions
- Phytyl diphosphate + Homogentisate => 2-Methyl-6-phytylquinol. Phytyl diphosphate + Homogentisate <=> 2-Methyl-6-phytylquinol + Diphosphate + CO2 (R07500, EC 2.5.1.115). Catalysed by homogentisate phytyltransferase / homogentisate geranylgeranyltransferase: DVS28_a0161.
- Geranylgeranyl diphosphate + Homogentisate => 6-Geranylgeranyl-2-methylbenzene-1,4-diol. Geranylgeranyl diphosphate + Homogentisate <=> Diphosphate + 6-Geranylgeranyl-2-methylbenzene-1,4-diol + CO2 (R10708, EC 2.5.1.116). Catalysed by homogentisate phytyltransferase / homogentisate geranylgeranyltransferase: DVS28_a0161.
- 2-Methoxy-6-all-trans-polyprenyl-1,4-benzoquinol => 5-Methoxy-2-methyl-3-(all-trans-polyprenyl)benzene-1,4-diol. S-Adenosyl-L-methionine + 2-Methoxy-6-all-trans-polyprenyl-1,4-benzoquinol <=> S-Adenosyl-L-homocysteine + 5-Methoxy-2-methyl-3-(all-trans-polyprenyl)benzene-1,4-diol (R09737, EC 2.1.1.201). Catalysed by demethylmenaquinone methyltransferase / 2-methoxy-6-polyprenyl-1,4-benzoquinol methylase: DVS28_a4592.
- Chorismate <=> 4-Hydroxybenzoate. 4-Hydroxybenzoate + Pyruvate <=> Chorismate (R01302, EC 4.1.3.40). Catalysed by chorismate lyase: DVS28_b0435.
- 6-Amino-6-deoxyfutalosine => Futalosine. 6-Amino-6-deoxyfutalosine + H2O <=> Futalosine + Ammonia (R10695, EC 3.5.4.40). Catalysed by aminodeoxyfutalosine deaminase: DVS28_a4285; aminodeoxyfutalosine deaminase: DVS28_a4593.
- Phylloquinone => Phylloquinol. Phylloquinone + NADH + H+ <=> Phylloquinol + NAD+ (R03816, EC 1.6.5.2). Catalysed by NAD(P)H dehydrogenase (quinone): DVS28_a0204, DVS28_a3776; NAD(P)H dehydrogenase (quinone): DVS28_a1439, DVS28_a3718.
- Menaquinone => Menaquinol. Menaquinone + H+ + NADH <=> Menaquinol + NAD+ (R02964, EC 1.6.5.2). Catalysed by NAD(P)H dehydrogenase (quinone): DVS28_a0204, DVS28_a3776; NAD(P)H dehydrogenase (quinone): DVS28_a1439, DVS28_a3718.
- 3-(4-Hydroxyphenyl)pyruvate => Homogentisate. 3-(4-Hydroxyphenyl)pyruvate + Oxygen <=> Homogentisate + CO2 (R02521, EC 1.13.11.27). Catalysed by 4-hydroxyphenylpyruvate dioxygenase: DVS28_a3811.
- 2-Polyprenyl-6-methoxy-1,4-benzoquinone + S-Adenosyl-L-methionine <=> 2-Polyprenyl-3-methyl-6-methoxy-1,4-benzoquinone + S-Adenosyl-L-homocysteine (R08774). Catalysed by demethylmenaquinone methyltransferase / 2-methoxy-6-polyprenyl-1,4-benzoquinol methylase: DVS28_a4592.

Name of this pathway: Ubiquinone and other terpenoid-quinone biosynthesis - Euzebya pacifica
KEGG pathway euz00130
Class: Metabolism > Metabolism of cofactors and vitamins
